Fatty acid beta-oxidation in Aphelocoma coerulescens

Class: Lipid metabolism. Proteins placed by automatic annotation (unreviewed entries).

Member: carnitine O-palmitoyltransferase (EC 2.3.1.21). Genes: Cpt1a (APHCOE_R08660, A0A7K7C7Q0)
  (R)-carnitine + hexadecanoyl-CoA = O-hexadecanoyl-(R)-carnitine + CoA [RHEA:12661]
Member: carnitine O-palmitoyltransferase (EC 2.3.1.21); carnitine O-octanoyltransferase (EC 2.3.1.137). Genes: Cpt2 (APHCOE_R01926, A0A7K7BLK9)
  (R)-carnitine + hexadecanoyl-CoA = O-hexadecanoyl-(R)-carnitine + CoA [RHEA:12661]
  octanoyl-CoA + (R)-carnitine = O-octanoyl-(R)-carnitine + CoA [RHEA:17177]
  4,8-dimethylnonanoyl-CoA + (R)-carnitine = O-4,8-dimethylnonanoyl-(R)-carnitine + CoA [RHEA:44860]
  tetradecanoyl-CoA + (R)-carnitine = O-tetradecanoyl-(R)-carnitine + CoA [RHEA:44832]
  (R)-carnitine + (9Z)-octadecenoyl-CoA = O-(9Z)-octadecenoyl-(R)-carnitine + CoA [RHEA:44856]
  (5Z)-tetradecenoyl-CoA + (R)-carnitine = O-(5Z)-tetradecenoyl-(R)-carnitine + CoA [RHEA:44852]
  (9Z)-tetradecenoyl-CoA + (R)-carnitine = O-(9Z)-tetradecenoyl-(R)-carnitine + CoA [RHEA:44848]
  eicosanoyl-CoA + (R)-carnitine = O-eicosanoyl-(R)-carnitine + CoA [RHEA:44844]
  dodecanoyl-CoA + (R)-carnitine = O-dodecanoyl-R-carnitine + CoA [RHEA:40279]
  decanoyl-CoA + (R)-carnitine = O-decanoyl-(R)-carnitine + CoA [RHEA:44828]
  (R)-carnitine + octadecanoyl-CoA = O-octadecanoyl-(R)-carnitine + CoA [RHEA:44840]
Member: enoyl-CoA hydratase (EC 4.2.1.17); long-chain-3-hydroxyacyl-CoA dehydrogenase (EC 1.1.1.211). Genes: Hadha (APHCOE_R06071, A0A7K7CNX2)
  a (3S)-3-hydroxyacyl-CoA = a (2E)-enoyl-CoA + H2O [RHEA:16105]
  a 4-saturated-(3S)-3-hydroxyacyl-CoA = a (3E)-enoyl-CoA + H2O [RHEA:20724]
  (3S)-hydroxyhexadecanoyl-CoA + NAD(+) = 3-oxohexadecanoyl-CoA + NADH + H(+) [RHEA:31159]
  (3S)-hydroxydecanoyl-CoA + NAD(+) = 3-oxodecanoyl-CoA + NADH + H(+) [RHEA:31187]
  (3S)-hydroxyoctanoyl-CoA + NAD(+) = 3-oxooctanoyl-CoA + NADH + H(+) [RHEA:31195]
  (3S)-hydroxyhexadecanoyl-CoA = (2E)-hexadecenoyl-CoA + H2O [RHEA:31163]
  (3S)-3-hydroxydodecanoyl-CoA = (2E)-dodecenoyl-CoA + H2O [RHEA:31075]
  (3S)-hydroxyoctanoyl-CoA = (2E)-octenoyl-CoA + H2O [RHEA:31199]
  (3S)-3-hydroxydodecanoyl-CoA + NAD(+) = 3-oxododecanoyl-CoA + NADH + H(+) [RHEA:31179]
  (3S)-hydroxytetradecanoyl-CoA + NAD(+) = 3-oxotetradecanoyl-CoA + NADH + H(+) [RHEA:31167]
  1'-[1,2-di-(9Z,12Z-octadecadienoyl)-sn-glycero-3-phospho]-3'-[1-(9Z,12Z-octadecadienoyl)-sn-glycero-3-phospho]-glycerol + (9Z)-octadecenoyl-CoA = 1'-[1,2-di-(9Z,12Z-octadecadienoyl)-sn-glycero-3-phospho]-3'-[1-(9Z,12Z-octadecadienoyl)-2-(9Z-octadecenoyl)-sn-glycero-3-phospho]-glycerol + CoA [RHEA:43676]
  1'-[1,2-di-(9Z,12Z-octadecadienoyl)-sn-glycero-3-phospho]-3'-[1-(9Z,12Z-octadecadienoyl)-sn-glycero-3-phospho]-glycerol + hexadecanoyl-CoA = 1'-[1,2-di-(9Z,12Z-octadecadienoyl)-sn-glycero-3-phospho]-3'-[1-(9Z,12Z-octadecadienoyl)-2-hexadecanoyl-sn-glycero-3-phospho]-glycerol + CoA [RHEA:43680]
  1'-[1,2-di-(9Z,12Z-octadecadienoyl)-sn-glycero-3-phospho]-3'-[1-(9Z,12Z-octadecadienoyl)-sn-glycero-3-phospho]-glycerol + (9Z,12Z)-octadecadienoyl-CoA = 1',3'-bis-[1,2-di-(9Z,12Z-octadecadienoyl)-sn-glycero-3-phospho]-glycerol + CoA [RHEA:43672]
  a long-chain (3S)-3-hydroxy fatty acyl-CoA + NAD(+) = a long-chain 3-oxo-fatty acyl-CoA + NADH + H(+) [RHEA:52656]
Member: carnitine O-octanoyltransferase (EC 2.3.1.137). Genes: Crot (APHCOE_R07027, A0A7K7C6U2)
  octanoyl-CoA + (R)-carnitine = O-octanoyl-(R)-carnitine + CoA [RHEA:17177]
  4,8-dimethylnonanoyl-CoA + (R)-carnitine = O-4,8-dimethylnonanoyl-(R)-carnitine + CoA [RHEA:44860]
Other members. Genes: Hsd17b4 (APHCOE_R13160, A0A7K7C721)
